# Galactose metabolism - Peterkaempfera podocarpi
KEGG pathway ppod00052
Organism: Peterkaempfera podocarpi (Prokaryotes > Bacteria > Actinomycetota > Peterkaempfera)
Derived from the reference map by orthology, which does not show that the pathway is active here.
Only part of this genome's gene assignments is listed here.
Class: Metabolism > Carbohydrate metabolism

[Galactose degradation, Leloir pathway, galactose => alpha-D-glucose-1P (module M00632, complete in this genome)]
(1) D-Galactose => alpha-D-Galactose. Reaction R10619.
(2) alpha-D-Galactose => alpha-D-Galactose 1-phosphate. ATP + alpha-D-Galactose <=> ADP + alpha-D-Galactose 1-phosphate (R01092, EC 2.7.1.6). Catalysed by galactokinase: galK (AB0761_16200).
(3) alpha-D-Galactose 1-phosphate + UDP-glucose <=> UDP-alpha-D-galactose + D-Glucose 1-phosphate. UDP-glucose + alpha-D-Galactose 1-phosphate <=> D-Glucose 1-phosphate + UDP-alpha-D-galactose (R00955, EC 2.7.7.12). Catalysed by UDPglucose--hexose-1-phosphate uridylyltransferase: galT (AB0761_16210).
(4) UDP-alpha-D-galactose <=> UDP-glucose. Reaction R00291.

[Further reactions]
  D-Galactonate => 2-Dehydro-3-deoxy-D-galactonate. D-Galactonate <=> 2-Dehydro-3-deoxy-D-galactonate + H2O (R03033, EC 4.2.1.140). Catalysed by gluconate/galactonate dehydratase: AB0761_28240.
  D-Galactose <=> D-Tagatose (R13545, EC 5.3.1.4). Catalysed by L-arabinose isomerase: araA (AB0761_33185).
  Galactan => D-Galactose. Galactan + H2O <=> D-Galactose + Galactan (R01105, EC 3.2.1.23). Catalysed by beta-galactosidase: AB0761_10050.
  alpha-D-Galactosyl-(1->3)-1D-myo-inositol <=> D-Galactose + myo-Inositol. alpha-D-Galactosyl-(1->3)-1D-myo-inositol + H2O <=> myo-Inositol + D-Galactose (R01194, EC 3.2.1.22). Catalysed by alpha-galactosidase: AB0761_36105.
  Raffinose => Sucrose. Raffinose + H2O <=> D-Galactose + Sucrose (R01103, EC 3.2.1.22). Catalysed by alpha-galactosidase: AB0761_36105.
  Sucrose => D-Glucose + D-Fructose. Sucrose + H2O <=> D-Fructose + D-Glucose (R00801, EC 3.2.1.10, 3.2.1.20). Catalysed by oligo-1,6-glucosidase: AB0761_33040; alpha-glucosidase: AB0761_31005.
  Melibiose => D-Galactose + D-Glucose. Melibiose + H2O <=> D-Galactose + D-Glucose (R01101, EC 3.2.1.22). Catalysed by alpha-galactosidase: AB0761_36105.
  Stachyose => D-Galactose + Raffinose. Stachyose + H2O <=> Raffinose + D-Galactose (R03634, EC 3.2.1.22). Catalysed by alpha-galactosidase: AB0761_36105.
  D-Gal alpha 1->6D-Gal alpha 1->6D-Glucose => Melibiose + D-Galactose. D-Gal alpha 1->6D-Gal alpha 1->6D-Glucose + H2O <=> D-Galactose + Melibiose (R05549, EC 3.2.1.22). Catalysed by alpha-galactosidase: AB0761_36105.
  D-Glucose 1-phosphate <=> UDP-glucose. UTP + D-Glucose 1-phosphate <=> Diphosphate + UDP-glucose (R00289, EC 2.7.7.9). Catalysed by UTP--glucose-1-phosphate uridylyltransferase: AB0761_16405.
  D-Glucose 1-phosphate <=> alpha-D-Glucose 6-phosphate (R00959, EC 5.4.2.2). Catalysed by phosphoglucomutase: pgm (AB0761_08910).
  3-beta-D-Galactosyl-sn-glycerol <=> Glycerol + D-Galactose. 3-beta-D-Galactosyl-sn-glycerol + H2O <=> D-Galactose + Glycerol (R01104, EC 3.2.1.22). Catalysed by alpha-galactosidase: AB0761_36105.
  Epimelibiose <=> D-Mannose + D-Galactose. Epimelibiose + H2O <=> D-Mannose + D-Galactose (R01329, EC 3.2.1.22). Catalysed by alpha-galactosidase: AB0761_36105.
  Melibiitol <=> D-Sorbitol + D-Galactose. Melibiitol + H2O <=> D-Sorbitol + D-Galactose (R02926, EC 3.2.1.22). Catalysed by alpha-galactosidase: AB0761_36105.

[Modules complete in this genome]
  Galactose degradation, Leloir pathway, galactose => alpha-D-glucose-1P (M00632)
  UDP-Gal biosynthesis, Gal => UDP-Gal (M00554)
